Lipid metabolism > sphingolipid biosynthesis > sphingobase hydroxylase (SBH)
Solanum tuberosum, MapMan bin assignment (PLAZA 5.0)

Identifier: 5.4.4
Parent bin: Lipid metabolism > sphingolipid biosynthesis

Genes assigned to this bin (6):
- LOC102602428 (sphinganine C4-monooxygenase 1-like)
- LOC102605411 (sphinganine C4-monooxygenase 1-like)
- LOC102606075 (sphinganine C4-monooxygenase 1-like)
- PGSC0003DMG400003383
- PGSC0003DMG400025550
- PGSC0003DMG402025549
